# Lysine degradation - Leptospira mayottensis
KEGG pathway lmay00310
Organism: Leptospira mayottensis (Prokaryotes > Bacteria > Spirochaetota > Leptospira)
Projected from a reference pathway through KEGG orthologs, so not all of it need apply to this organism.
Class: Metabolism > Amino acid metabolism

[Reactions]
* 5-Oxopentanoate <=> Glutarate. 5-Oxopentanoate + NAD+ + H2O <=> Glutarate + NADH + H+ (R02401, EC 1.2.1.20). Catalysed by succinate-semialdehyde dehydrogenase / glutarate-semialdehyde dehydrogenase: DPV73_05970.
* Acetoacetyl-CoA => Acetyl-CoA. 2 Acetyl-CoA <=> CoA + Acetoacetyl-CoA (R00238, EC 2.3.1.9). Catalysed by acetyl-CoA C-acetyltransferase: DPV73_02205, DPV73_06070.
* [Dihydrolipoyllysine-residue succinyltransferase] S-glutaryldihydrolipoyllysine => Glutaryl-CoA. Glutaryl-CoA + Enzyme N6-(dihydrolipoyl)lysine <=> CoA + [Dihydrolipoyllysine-residue succinyltransferase] S-glutaryldihydrolipoyllysine (R02571, EC 2.3.1.61). Catalysed by 2-oxoglutarate dehydrogenase E2 component (dihydrolipoamide succinyltransferase): DPV73_17145.
* Enzyme N6-(dihydrolipoyl)lysine => Enzyme N6-(lipoyl)lysine. Enzyme N6-(dihydrolipoyl)lysine + NAD+ <=> Enzyme N6-(lipoyl)lysine + NADH + H+ (R07618, EC 1.8.1.4). Catalysed by dihydrolipoyl dehydrogenase: lpdA (DPV73_11120), lpdA (DPV73_17140).
* L-Lysine <=> (3S)-3,6-Diaminohexanoate (R00461, EC 5.4.3.2). Catalysed by lysine 2,3-aminomutase: DPV73_11295, DPV73_19475.
* 4-Trimethylammoniobutanal => 4-Trimethylammoniobutanoate. 4-Trimethylammoniobutanal + NAD+ + H2O <=> 4-Trimethylammoniobutanoate + NADH + H+ (R03283, EC 1.2.1.3). Catalysed by aldehyde dehydrogenase (NAD+): DPV73_02815.
